# RNA processing > pre-mRNA splicing > spliceosome-associated non-snRNP factor activities > splicing factor (RSZ21/22)

Organism: Carpinus fangiana
Source: MapMan bin assignment (PLAZA 5.0)

Genes assigned to this bin (1):
- Cfa013291

Identifier: 16.2.6.4
Parent bin: RNA processing > pre-mRNA splicing > spliceosome-associated non-snRNP factor activities
